Tryptophan metabolism in unclassified Muribaculaceae (metagenomic species pangenome msp_1692)
Subsystem of Gut microbiome atlas model msp_1692, a genome-scale metabolic model of unclassified Muribaculaceae (metagenomic species pangenome msp_1692). It holds 3 reactions.
The model file names no subsystems; reactions are grouped by the subsystem or pathway that their identifiers have in BiGG, VMH, KEGG or MetaCyc, so a group may be only a fragment of its pathway.

reaction | equation | compartment | EC | gene rule | PMID
L-Tryotophan indole-lyase (deaminating) | H2O + L-Tryptophan => NH3 + Pyruvate + indol | cytosol | 4.1.99.1 | - | -
3-Indoleacetonitrile aminohydrolase | 2 H2O + 3-Indoleacetonitrile <=> NH3 + Indoleacetate | cytosol | 3.5.5.1 | - | -
Indole-3-acetamide amidohydrolase | H2O + Indole-3-acetamide => NH3 + Indoleacetate | cytosol | 3.5.1.4 | - | -